# Sulfur metabolism - Scylla paramamosain (green mud crab)
KEGG pathway sprm00920
Organism: Scylla paramamosain (green mud crab) (Eukaryotes > Animals > other Arthropods > Crustaceans)
Genes are placed on KEGG's reference pathway by orthology. The organism may not use every step.
Only part of this genome's gene assignments is listed here.
Class: Metabolism > Energy metabolism

## Reactions
* 3'-Phosphoadenylyl sulfate => Adenylyl sulfate. 3'-Phosphoadenylyl sulfate + H2O <=> Adenylyl sulfate + Orthophosphate (R00508, EC 3.1.3.7). Catalysed by 3'(2'), 5'-bisphosphate nucleotidase: 135112172; Golgi-resident PAP phosphatase: 135109297.
* Sulfite => Sulfate. Sulfite + Oxygen + H2O <=> Sulfate + Hydrogen peroxide (R00533, EC 1.8.3.1). Catalysed by sulfite oxidase: shop (135103638).
* S-Sulfanylglutathione => Sulfite. S-Sulfanylglutathione + Oxygen + H2O <=> Glutathione + Sulfite (R08678, EC 1.13.11.18). Catalysed by sulfur dioxygenase: 135092216.
* Methanethiol => Hydrogen sulfide. Methanethiol + Oxygen + H2O <=> Hydrogen sulfide + Formaldehyde + Hydrogen peroxide (R01851, EC 1.8.3.4). Catalysed by methanethiol oxidase: 135103633.
